Carbohydrate metabolism

Organism: Oryza officinalis
Source: Plant Reactome R-OOF-2883407; GO: carbohydrate metabolic process (GO:0005975)

Inferred computationally, by protein orthology, from the curated rice pathway; names of forms and residue numbers follow that pathway's proteins.

Part of: Metabolism and regulation
Contains the pathways:
- CMP-KDO biosynthesis II (from D-arabinose 5-phosphate)
- Cytosolic glycolysis
- Plastid glycolysis
- Calvin cycle
- Dolichyl-diphosphooligosaccharide biosynthesis
- Stachyose biosynthesis
- Cellulose biosynthesis
- Starch biosynthesis
- Sucrose biosynthesis
- GDP-D-rhamnose biosynthesis
- GDP-L-fucose biosynthesis I (from GDP-D-mannose)
- GDP-mannose metabolism
- Peptidoglycan biosynthesis I
- UDP-D-glucuronate biosynthesis (from myo-inositol)
- UDP-D-xylose biosynthesis
- UDP-L-arabinose biosynthesis and transport
- UDP-D-apiose biosynthesis
- Fructan biosynthesis
- Galactose degradation II
- Glycerol degradation I
- Mannose degradation
- Trehalose biosynthesis I
- Trehalose degradation II
- Xylan biosynthesis
- Xyloglucan biosynthesis
- Xylogalacturonan biosynthesis
- Xylose degradation

Genes (sub-pathways included) (279): OfLcomp100817_c0_seq1, OfLcomp1015_c0_seq1, OfLcomp10197_c0_seq1, OfLcomp104195_c0_seq1, OfLcomp104195_c0_seq2, OfLcomp10509_c0_seq1, OfLcomp10509_c0_seq18, OfLcomp10509_c0_seq5, OfLcomp10509_c0_seq8, OfLcomp105632_c0_seq1, OfLcomp105632_c0_seq2, OfLcomp10593_c0_seq1, OfLcomp10679_c0_seq3, OfLcomp10679_c0_seq4, OfLcomp10952_c0_seq1, OfLcomp10980_c0_seq1, OfLcomp11395_c0_seq1, OfLcomp11395_c0_seq3, OfLcomp11395_c0_seq6, OfLcomp116_c0_seq1, OfLcomp11700_c0_seq1, OfLcomp11870_c0_seq1, OfLcomp1193_c0_seq1, OfLcomp121044_c0_seq1, OfLcomp12126_c0_seq1, OfLcomp121847_c0_seq1, OfLcomp126970_c0_seq1, OfLcomp1279_c1_seq1, OfLcomp12960_c0_seq1, OfLcomp13227_c0_seq1, OfLcomp13250_c1_seq1, OfLcomp13250_c1_seq2, OfLcomp13775_c0_seq1, OfLcomp1384_c0_seq1, OfLcomp14146_c0_seq1, OfLcomp14146_c0_seq2, OfLcomp14168_c0_seq1, OfLcomp146183_c0_seq1, OfLcomp14900_c0_seq1, OfLcomp14900_c0_seq2, OfLcomp14900_c0_seq3, OfLcomp15008_c0_seq1, OfLcomp1501_c0_seq1, OfLcomp15219_c0_seq1, OfLcomp15365_c0_seq1, OfLcomp1552_c0_seq1, OfLcomp1552_c0_seq2, OfLcomp1552_c0_seq3, OfLcomp163307_c0_seq1, OfLcomp16439_c0_seq1, OfLcomp16733_c0_seq1, OfLcomp17040_c0_seq1, OfLcomp17246_c0_seq1, OfLcomp17246_c0_seq2, OfLcomp17357_c0_seq1, OfLcomp17363_c0_seq1, OfLcomp17363_c0_seq2, OfLcomp1751_c0_seq1, OfLcomp175_c0_seq1, OfLcomp175_c0_seq2, OfLcomp175_c0_seq3, OfLcomp175_c0_seq4, OfLcomp17754_c0_seq1, OfLcomp1797_c0_seq1, OfLcomp18338_c0_seq1, OfLcomp18338_c0_seq2, OfLcomp185_c0_seq1, OfLcomp19223_c0_seq1, OfLcomp19223_c0_seq10, OfLcomp19223_c0_seq11, OfLcomp19223_c0_seq12, OfLcomp19223_c0_seq13, OfLcomp19223_c0_seq14, OfLcomp19223_c0_seq15, OfLcomp19223_c0_seq16, OfLcomp19223_c0_seq17, OfLcomp19223_c0_seq18, OfLcomp19223_c0_seq2, OfLcomp19223_c0_seq3, OfLcomp19223_c0_seq4, OfLcomp19223_c0_seq5, OfLcomp19223_c0_seq6, OfLcomp19223_c0_seq7, OfLcomp19223_c0_seq8, OfLcomp19223_c0_seq9, OfLcomp19249_c0_seq1, OfLcomp19263_c0_seq1, OfLcomp19506_c0_seq1, OfLcomp196591_c0_seq1, OfLcomp199_c0_seq1, OfLcomp201_c0_seq1, OfLcomp20394_c0_seq1, OfLcomp20496_c0_seq1, OfLcomp205760_c0_seq1, OfLcomp208_c0_seq1, OfLcomp2122_c0_seq1, OfLcomp2122_c0_seq2, OfLcomp21443_c0_seq6, OfLcomp21790_c0_seq1, OfLcomp22761_c0_seq1, OfLcomp2295_c0_seq1, OfLcomp22960_c0_seq1, OfLcomp22960_c0_seq2, OfLcomp238697_c0_seq1, OfLcomp24637_c0_seq1, OfLcomp24637_c0_seq10, OfLcomp24637_c0_seq11, OfLcomp24637_c0_seq12, OfLcomp24637_c0_seq13, OfLcomp24637_c0_seq14, OfLcomp24637_c0_seq15, OfLcomp24637_c0_seq16, OfLcomp24637_c0_seq17, OfLcomp24637_c0_seq18, OfLcomp24637_c0_seq19, OfLcomp24637_c0_seq2, OfLcomp24637_c0_seq20, OfLcomp24637_c0_seq21, OfLcomp24637_c0_seq22, OfLcomp24637_c0_seq23, OfLcomp24637_c0_seq3, OfLcomp24637_c0_seq4, OfLcomp24637_c0_seq5, OfLcomp24637_c0_seq6, OfLcomp24637_c0_seq7, OfLcomp24637_c0_seq8, OfLcomp24637_c0_seq9, OfLcomp2480_c0_seq2, OfLcomp24828_c1_seq1, OfLcomp2554_c0_seq1, OfLcomp255_c0_seq1, OfLcomp257312_c0_seq1, OfLcomp257312_c0_seq2, OfLcomp260666_c0_seq1, OfLcomp276612_c0_seq1, OfLcomp27792_c0_seq1, OfLcomp292138_c0_seq1, OfLcomp29315_c0_seq1, OfLcomp29315_c0_seq2, OfLcomp29315_c0_seq5, OfLcomp2946_c0_seq1, OfLcomp2946_c0_seq2, OfLcomp3060_c0_seq1, OfLcomp31086_c0_seq1, OfLcomp31501_c0_seq1, OfLcomp31501_c0_seq2, OfLcomp3190_c0_seq1, OfLcomp3190_c0_seq2, OfLcomp322178_c0_seq1, OfLcomp324_c0_seq2, OfLcomp32744_c0_seq2, OfLcomp32744_c0_seq4, OfLcomp327_c0_seq1, OfLcomp3310_c1_seq1, OfLcomp33601_c0_seq1, OfLcomp3391_c0_seq1, OfLcomp3391_c0_seq2, OfLcomp34679_c0_seq1, OfLcomp358_c0_seq1, OfLcomp358_c0_seq2, OfLcomp358_c0_seq3, OfLcomp3615_c0_seq1, OfLcomp37069_c0_seq1, OfLcomp37069_c0_seq2, OfLcomp3709_c0_seq1, OfLcomp3709_c0_seq2, OfLcomp3709_c0_seq3, OfLcomp3709_c0_seq4, OfLcomp377_c0_seq1, OfLcomp37850_c0_seq1, OfLcomp3791_c0_seq1, OfLcomp3791_c0_seq2, OfLcomp400281_c0_seq1, OfLcomp401102_c0_seq1, OfLcomp4027_c0_seq1, OfLcomp4027_c0_seq2, OfLcomp4027_c0_seq3, OfLcomp4027_c0_seq4, OfLcomp4086_c0_seq2, OfLcomp4126_c0_seq1, OfLcomp42063_c0_seq1, OfLcomp42063_c0_seq2, OfLcomp421894_c0_seq1, OfLcomp4259_c0_seq1, OfLcomp4259_c0_seq2, OfLcomp4307_c0_seq1, OfLcomp4307_c0_seq2, OfLcomp4307_c0_seq3, OfLcomp4307_c0_seq4, OfLcomp43284_c0_seq1, OfLcomp43284_c0_seq2, OfLcomp44300_c0_seq1, OfLcomp45352_c0_seq1, OfLcomp4556_c0_seq1, OfLcomp4842_c1_seq1, OfLcomp4842_c1_seq2, OfLcomp5057_c0_seq1, OfLcomp5057_c0_seq2, OfLcomp5057_c0_seq3, OfLcomp5057_c0_seq4, OfLcomp5066_c0_seq1, OfLcomp50856_c0_seq1, OfLcomp50856_c0_seq2, OfLcomp5107_c0_seq1, OfLcomp5167_c0_seq1, OfLcomp5167_c0_seq2, OfLcomp5194_c0_seq2, OfLcomp52010_c0_seq1, OfLcomp52010_c0_seq2, OfLcomp52010_c0_seq3, OfLcomp52010_c0_seq4, OfLcomp55235_c0_seq1, OfLcomp555_c0_seq1, OfLcomp555_c1_seq1, OfLcomp555_c1_seq3, OfLcomp56398_c0_seq1, OfLcomp5688_c0_seq2, OfLcomp5688_c0_seq4, OfLcomp58088_c0_seq1, OfLcomp58200_c0_seq1, OfLcomp591_c0_seq1, OfLcomp59882_c0_seq1, OfLcomp59882_c0_seq2, OfLcomp59935_c0_seq1, OfLcomp60889_c0_seq1, OfLcomp60889_c0_seq2, OfLcomp646696_c0_seq1, OfLcomp6677_c0_seq1, OfLcomp681_c0_seq1, OfLcomp6876_c0_seq1, OfLcomp6930_c0_seq1, OfLcomp6958_c1_seq1, OfLcomp7043_c0_seq1, OfLcomp7043_c0_seq3, OfLcomp7043_c0_seq4, OfLcomp7043_c0_seq5, OfLcomp7043_c0_seq6, OfLcomp704_c0_seq1, OfLcomp7260_c0_seq1, OfLcomp7_c1_seq7, OfLcomp7_c1_seq8, OfLcomp8002_c0_seq1, OfLcomp8177_c0_seq1, OfLcomp8211_c0_seq1, OfLcomp829_c0_seq1, OfLcomp83971_c0_seq1, OfLcomp8427_c0_seq1, OfLcomp8627_c0_seq1, OfLcomp86672_c0_seq1, OfLcomp878_c0_seq1, OfLcomp880_c1_seq1, OfLcomp88975_c0_seq1, OfLcomp90_c0_seq1, OfLcomp9191_c0_seq1, OfLcomp9191_c0_seq10, OfLcomp9191_c0_seq11, OfLcomp9191_c0_seq12, OfLcomp9191_c0_seq13, OfLcomp9191_c0_seq14, OfLcomp9191_c0_seq15, OfLcomp9191_c0_seq16, OfLcomp9191_c0_seq2, OfLcomp9191_c0_seq3, OfLcomp9191_c0_seq4, OfLcomp9191_c0_seq5, OfLcomp9191_c0_seq6, OfLcomp9191_c0_seq7, OfLcomp9191_c0_seq8, OfLcomp9191_c0_seq9, OfLcomp93474_c0_seq1, OfLcomp9427_c0_seq3, OfLcomp9430_c0_seq5, OfLcomp9430_c0_seq6, OfLcomp9430_c0_seq7, OfLcomp9430_c0_seq8, OfLcomp95214_c0_seq1, OfLcomp95420_c0_seq1, OfLcomp981695_c0_seq1, OfLcomp99603_c0_seq1